Glycolysis in Alishewanella agri BL06

Class: Carbohydrate degradation. Proteins placed by automatic annotation (unreviewed entries).

Sub-pathway: D-glyceraldehyde 3-phosphate and glycerone phosphate from D-glucose
Step 2 of 4: glucose-6-phosphate isomerase (EC 5.3.1.9). Genes: pgi (AGRI_07570, I9P3F1)
  alpha-D-glucose 6-phosphate = beta-D-fructose 6-phosphate [RHEA:11816]
Step 3 of 4: 6-phosphofructokinase (EC 2.7.1.11). Genes: AGRI_02780 (I9P505)
  beta-D-fructose 6-phosphate + ATP = beta-D-fructose 1,6-bisphosphate + ADP + H(+) [RHEA:16109]
Step 4 of 4: fructose-bisphosphate aldolase (EC 4.1.2.13). Genes: AGRI_00635 (I9P5P3)
  beta-D-fructose 1,6-bisphosphate = D-glyceraldehyde 3-phosphate + dihydroxyacetone phosphate [RHEA:14729]

Sub-pathway: D-glyceraldehyde 3-phosphate from glycerone phosphate
Step 1 of 1: triose-phosphate isomerase (EC 5.3.1.1). Genes: tpiA (AGRI_15190, I9DPE8)
  D-glyceraldehyde 3-phosphate = dihydroxyacetone phosphate [RHEA:18585]

Sub-pathway: pyruvate from D-glyceraldehyde 3-phosphate
Step 2 of 5: phosphoglycerate kinase (EC 2.7.2.3). Genes: pgk (AGRI_00630, I8UAQ3)
  (2R)-3-phosphoglycerate + ATP = (2R)-3-phospho-glyceroyl phosphate + ADP [RHEA:14801]
Step 3 of 5: phosphoglycerate mutase (2,3-diphosphoglycerate-dependent) (EC 5.4.2.11); phosphoglycerate mutase (2,3-diphosphoglycerate-independent) (EC 5.4.2.12). Genes: gpmI (AGRI_08415, I9DRV8)
  (2R)-2-phosphoglycerate = (2R)-3-phosphoglycerate [RHEA:15901]
Step 4 of 5: phosphopyruvate hydratase (EC 4.2.1.11). Genes: eno (AGRI_07430, I8U7N2)
  (2R)-2-phosphoglycerate = phosphoenolpyruvate + H2O [RHEA:10164]
Step 5 of 5: pyruvate kinase (EC 2.7.1.40). Genes: AGRI_02790 (I9P5C9)
  pyruvate + ATP = phosphoenolpyruvate + ADP + H(+) [RHEA:18157]
